Molybdopterin biosynthesis in Halonotius roseus

Class: Cofactor biosynthesis. Proteins placed by automatic annotation (unreviewed entries).

Member: GTP 3',8-cyclase (EC 4.1.99.22). Genes: moaA (EWF95_01115, A0A544QQ52)
  GTP + AH2 + S-adenosyl-L-methionine = (8S)-3',8-cyclo-7,8-dihydroguanosine 5'-triphosphate + 5'-deoxyadenosine + L-methionine + A + H(+) [RHEA:49576]
Member: cyclic pyranopterin monophosphate synthase (EC 4.6.1.17). Genes: moaC (EWF95_11900, A0A544QMC6)
  (8S)-3',8-cyclo-7,8-dihydroguanosine 5'-triphosphate = cyclic pyranopterin phosphate + diphosphate [RHEA:49580]
Other members. Genes: EWF95_08670 (A0A544QNQ2), EWF95_08675 (A0A544QNQ3)
